A KEGG organism pathway
Organism: Mus pahari (shrew mouse) (Eukaryotes > Animals > Mammals > Rodents)
Derived from the reference map by orthology, which does not show that the pathway is active here.

Reaction sequence 1
(1) Palmitoyl-CoA => trans-Hexadec-2-enoyl-CoA. Palmitoyl-CoA + FAD <=> trans-Hexadec-2-enoyl-CoA + FADH2 (R01279, EC 1.3.3.6, 1.3.8.7, 1.3.8.8, 1.3.8.9). Catalysed by acyl-CoA oxidase: Acox1 (110331272), Acox3 (110330653); acyl-CoA dehydrogenase: Acadm (110320920); long-chain-acyl-CoA dehydrogenase: Acadl (110321743); very long chain acyl-CoA dehydrogenase: Acadvl (110332221).
(2) trans-Hexadec-2-enoyl-CoA <=> (S)-3-Hydroxyhexadecanoyl-CoA. (S)-3-Hydroxyhexadecanoyl-CoA <=> trans-Hexadec-2-enoyl-CoA + H2O (R04738, EC 4.2.1.17). Catalysed by enoyl-CoA hydratase: Echs1 (110325026); enoyl-CoA hydratase / 3-hydroxyacyl-CoA dehydrogenase / 3,2-trans-enoyl-CoA isomerase: Ehhadh (110330110); enoyl-CoA hydratase / long-chain 3-hydroxyacyl-CoA dehydrogenase: Hadha (110324206).
(3) (S)-3-Hydroxyhexadecanoyl-CoA <=> 3-Oxopalmitoyl-CoA. (S)-3-Hydroxyhexadecanoyl-CoA + NAD+ <=> 3-Oxopalmitoyl-CoA + NADH + H+ (R04737, EC 1.1.1.211, 1.1.1.35). Catalysed by 3-hydroxyacyl-CoA dehydrogenase: Hadh (110320141); enoyl-CoA hydratase / 3-hydroxyacyl-CoA dehydrogenase / 3,2-trans-enoyl-CoA isomerase: Ehhadh; enoyl-CoA hydratase / long-chain 3-hydroxyacyl-CoA dehydrogenase: Hadha.
(4) 3-Oxopalmitoyl-CoA <=> Tetradecanoyl-CoA + Acetyl-CoA. Tetradecanoyl-CoA + Acetyl-CoA <=> CoA + 3-Oxopalmitoyl-CoA (R03991, EC 2.3.1.16). Catalysed by acetyl-CoA acyltransferase 2: Acaa2 (110333199); acetyl-CoA acyltransferase: Hadhb (110324296); acetyl-CoA acyltransferase 1: 110328451, Acaa1 (110327492).
(5) Tetradecanoyl-CoA => trans-Tetradec-2-enoyl-CoA. Tetradecanoyl-CoA + FAD <=> trans-Tetradec-2-enoyl-CoA + FADH2 (R03990, EC 1.3.3.6, 1.3.8.7, 1.3.8.8, 1.3.8.9). Catalysed by acyl-CoA oxidase: Acox1, Acox3; acyl-CoA dehydrogenase: Acadm; long-chain-acyl-CoA dehydrogenase: Acadl; very long chain acyl-CoA dehydrogenase: Acadvl.
(6) trans-Tetradec-2-enoyl-CoA <=> (S)-3-Hydroxytetradecanoyl-CoA. (S)-3-Hydroxytetradecanoyl-CoA <=> trans-Tetradec-2-enoyl-CoA + H2O (R04740, EC 4.2.1.17). Catalysed by enoyl-CoA hydratase: Echs1; enoyl-CoA hydratase / 3-hydroxyacyl-CoA dehydrogenase / 3,2-trans-enoyl-CoA isomerase: Ehhadh; enoyl-CoA hydratase / long-chain 3-hydroxyacyl-CoA dehydrogenase: Hadha.
(7) (S)-3-Hydroxytetradecanoyl-CoA <=> 3-Oxotetradecanoyl-CoA. (S)-3-Hydroxytetradecanoyl-CoA + NAD+ <=> 3-Oxotetradecanoyl-CoA + NADH (R04739, EC 1.1.1.211, 1.1.1.35). Catalysed by 3-hydroxyacyl-CoA dehydrogenase: Hadh; enoyl-CoA hydratase / 3-hydroxyacyl-CoA dehydrogenase / 3,2-trans-enoyl-CoA isomerase: Ehhadh; enoyl-CoA hydratase / long-chain 3-hydroxyacyl-CoA dehydrogenase: Hadha.
(8) 3-Oxotetradecanoyl-CoA <=> Lauroyl-CoA + Acetyl-CoA. Lauroyl-CoA + Acetyl-CoA <=> CoA + 3-Oxotetradecanoyl-CoA (R03858, EC 2.3.1.16). Catalysed by acetyl-CoA acyltransferase 2: Acaa2; acetyl-CoA acyltransferase: Hadhb; acetyl-CoA acyltransferase 1: 110328451, Acaa1.
(9) Lauroyl-CoA => 2-trans-Dodecenoyl-CoA. Lauroyl-CoA + FAD <=> 2-trans-Dodecenoyl-CoA + FADH2 (R03857, EC 1.3.3.6, 1.3.8.7, 1.3.8.8). Catalysed by acyl-CoA oxidase: Acox1, Acox3; acyl-CoA dehydrogenase: Acadm; long-chain-acyl-CoA dehydrogenase: Acadl.
(10) 2-trans-Dodecenoyl-CoA <=> (S)-3-Hydroxydodecanoyl-CoA. (S)-3-Hydroxydodecanoyl-CoA <=> 2-trans-Dodecenoyl-CoA + H2O (R04170, EC 4.2.1.17). Catalysed by enoyl-CoA hydratase: Echs1; enoyl-CoA hydratase / 3-hydroxyacyl-CoA dehydrogenase / 3,2-trans-enoyl-CoA isomerase: Ehhadh; enoyl-CoA hydratase / long-chain 3-hydroxyacyl-CoA dehydrogenase: Hadha.
(11) (S)-3-Hydroxydodecanoyl-CoA <=> 3-Oxododecanoyl-CoA. (S)-3-Hydroxydodecanoyl-CoA + NAD+ <=> 3-Oxododecanoyl-CoA + NADH + H+ (R04741, EC 1.1.1.211, 1.1.1.35). Catalysed by 3-hydroxyacyl-CoA dehydrogenase: Hadh; enoyl-CoA hydratase / 3-hydroxyacyl-CoA dehydrogenase / 3,2-trans-enoyl-CoA isomerase: Ehhadh; enoyl-CoA hydratase / long-chain 3-hydroxyacyl-CoA dehydrogenase: Hadha.
(12) 3-Oxododecanoyl-CoA <=> Decanoyl-CoA + Acetyl-CoA. Decanoyl-CoA + Acetyl-CoA <=> CoA + 3-Oxododecanoyl-CoA (R04742, EC 2.3.1.16). Catalysed by acetyl-CoA acyltransferase 2: Acaa2; acetyl-CoA acyltransferase: Hadhb; acetyl-CoA acyltransferase 1: 110328451, Acaa1.
(13) Decanoyl-CoA => trans-Dec-2-enoyl-CoA. Decanoyl-CoA + FAD <=> trans-Dec-2-enoyl-CoA + FADH2 (R04754, EC 1.3.3.6, 1.3.8.7, 1.3.8.8). Catalysed by acyl-CoA oxidase: Acox1, Acox3; acyl-CoA dehydrogenase: Acadm; long-chain-acyl-CoA dehydrogenase: Acadl.
(14) trans-Dec-2-enoyl-CoA <=> (S)-Hydroxydecanoyl-CoA. (S)-Hydroxydecanoyl-CoA <=> trans-Dec-2-enoyl-CoA + H2O (R04744, EC 4.2.1.17). Catalysed by enoyl-CoA hydratase: Echs1; enoyl-CoA hydratase / 3-hydroxyacyl-CoA dehydrogenase / 3,2-trans-enoyl-CoA isomerase: Ehhadh; enoyl-CoA hydratase / long-chain 3-hydroxyacyl-CoA dehydrogenase: Hadha.
(15) (S)-Hydroxydecanoyl-CoA <=> 3-Oxodecanoyl-CoA. (S)-Hydroxydecanoyl-CoA + NAD+ <=> 3-Oxodecanoyl-CoA + NADH + H+ (R04743, EC 1.1.1.211, 1.1.1.35). Catalysed by 3-hydroxyacyl-CoA dehydrogenase: Hadh; enoyl-CoA hydratase / 3-hydroxyacyl-CoA dehydrogenase / 3,2-trans-enoyl-CoA isomerase: Ehhadh; enoyl-CoA hydratase / long-chain 3-hydroxyacyl-CoA dehydrogenase: Hadha.
(16) 3-Oxodecanoyl-CoA <=> Octanoyl-CoA + Acetyl-CoA. Octanoyl-CoA + Acetyl-CoA <=> CoA + 3-Oxodecanoyl-CoA (R03778, EC 2.3.1.16). Catalysed by acetyl-CoA acyltransferase 2: Acaa2; acetyl-CoA acyltransferase: Hadhb; acetyl-CoA acyltransferase 1: 110328451, Acaa1.
(17) Octanoyl-CoA => trans-Oct-2-enoyl-CoA. Octanoyl-CoA + FAD <=> trans-Oct-2-enoyl-CoA + FADH2 (R03777, EC 1.3.3.6, 1.3.8.7, 1.3.8.8). Catalysed by acyl-CoA oxidase: Acox1, Acox3; acyl-CoA dehydrogenase: Acadm; long-chain-acyl-CoA dehydrogenase: Acadl.
(18) trans-Oct-2-enoyl-CoA <=> (S)-3-Hydroxyoctanoyl-CoA. (S)-3-Hydroxyoctanoyl-CoA <=> trans-Oct-2-enoyl-CoA + H2O (R04746, EC 4.2.1.17). Catalysed by enoyl-CoA hydratase: Echs1; enoyl-CoA hydratase / 3-hydroxyacyl-CoA dehydrogenase / 3,2-trans-enoyl-CoA isomerase: Ehhadh; enoyl-CoA hydratase / long-chain 3-hydroxyacyl-CoA dehydrogenase: Hadha.
(19) (S)-3-Hydroxyoctanoyl-CoA <=> 3-Oxooctanoyl-CoA. (S)-3-Hydroxyoctanoyl-CoA + NAD+ <=> 3-Oxooctanoyl-CoA + NADH + H+ (R04745, EC 1.1.1.211, 1.1.1.35). Catalysed by 3-hydroxyacyl-CoA dehydrogenase: Hadh; enoyl-CoA hydratase / 3-hydroxyacyl-CoA dehydrogenase / 3,2-trans-enoyl-CoA isomerase: Ehhadh; enoyl-CoA hydratase / long-chain 3-hydroxyacyl-CoA dehydrogenase: Hadha.
(20) 3-Oxooctanoyl-CoA <=> Hexanoyl-CoA + Acetyl-CoA. Hexanoyl-CoA + Acetyl-CoA <=> CoA + 3-Oxooctanoyl-CoA (R04747, EC 2.3.1.16). Catalysed by acetyl-CoA acyltransferase 2: Acaa2; acetyl-CoA acyltransferase: Hadhb; acetyl-CoA acyltransferase 1: 110328451, Acaa1.
(21) Hexanoyl-CoA => trans-Hex-2-enoyl-CoA. Hexanoyl-CoA + FAD <=> trans-Hex-2-enoyl-CoA + FADH2 (R04751, EC 1.3.3.6, 1.3.8.1, 1.3.8.5, 1.3.8.7, 1.3.8.8). Catalysed by acyl-CoA oxidase: Acox1, Acox3; butyryl-CoA dehydrogenase: Acads (110312894); acyl-CoA dehydrogenase: Acadm; long-chain-acyl-CoA dehydrogenase: Acadl; short-chain 2-methylacyl-CoA dehydrogenase: Acadsb (110326470).
(22) trans-Hex-2-enoyl-CoA <=> (S)-Hydroxyhexanoyl-CoA. (S)-Hydroxyhexanoyl-CoA <=> trans-Hex-2-enoyl-CoA + H2O (R04749, EC 4.2.1.17). Catalysed by enoyl-CoA hydratase: Echs1; enoyl-CoA hydratase / 3-hydroxyacyl-CoA dehydrogenase / 3,2-trans-enoyl-CoA isomerase: Ehhadh; enoyl-CoA hydratase / long-chain 3-hydroxyacyl-CoA dehydrogenase: Hadha.
(23) (S)-Hydroxyhexanoyl-CoA <=> 3-Oxohexanoyl-CoA. (S)-Hydroxyhexanoyl-CoA + NAD+ <=> 3-Oxohexanoyl-CoA + NADH + H+ (R04748, EC 1.1.1.211, 1.1.1.35). Catalysed by 3-hydroxyacyl-CoA dehydrogenase: Hadh; enoyl-CoA hydratase / 3-hydroxyacyl-CoA dehydrogenase / 3,2-trans-enoyl-CoA isomerase: Ehhadh; enoyl-CoA hydratase / long-chain 3-hydroxyacyl-CoA dehydrogenase: Hadha.
(24) 3-Oxohexanoyl-CoA <=> Butanoyl-CoA + Acetyl-CoA. Acetyl-CoA + Butanoyl-CoA <=> CoA + 3-Oxohexanoyl-CoA (R01177, EC 2.3.1.16, 2.3.1.9). Catalysed by acetyl-CoA C-acetyltransferase: 110338406, 110338461, Acat1 (110327655); acetyl-CoA acyltransferase 2: Acaa2; acetyl-CoA acyltransferase: Hadhb; acetyl-CoA acyltransferase 1: 110328451, Acaa1.
(25) Butanoyl-CoA => Crotonoyl-CoA. Butanoyl-CoA + FAD <=> FADH2 + Crotonoyl-CoA (R01175, EC 1.3.3.6, 1.3.8.1, 1.3.8.7). Catalysed by acyl-CoA oxidase: Acox1, Acox3; butyryl-CoA dehydrogenase: Acads; acyl-CoA dehydrogenase: Acadm; short-chain 2-methylacyl-CoA dehydrogenase: Acadsb.
(26) Crotonoyl-CoA <=> (S)-3-Hydroxybutanoyl-CoA. (S)-3-Hydroxybutanoyl-CoA <=> Crotonoyl-CoA + H2O (R03026, EC 4.2.1.17). Catalysed by enoyl-CoA hydratase: Echs1; enoyl-CoA hydratase / 3-hydroxyacyl-CoA dehydrogenase / 3,2-trans-enoyl-CoA isomerase: Ehhadh; enoyl-CoA hydratase / long-chain 3-hydroxyacyl-CoA dehydrogenase: Hadha.
(27) (S)-3-Hydroxybutanoyl-CoA <=> Acetoacetyl-CoA. (S)-3-Hydroxybutanoyl-CoA + NAD+ <=> Acetoacetyl-CoA + NADH + H+ (R01975, EC 1.1.1.35). Catalysed by 3-hydroxyacyl-CoA dehydrogenase: Hadh; enoyl-CoA hydratase / 3-hydroxyacyl-CoA dehydrogenase / 3,2-trans-enoyl-CoA isomerase: Ehhadh.
(28) Acetoacetyl-CoA <=> Acetyl-CoA. 2 Acetyl-CoA <=> CoA + Acetoacetyl-CoA (R00238, EC 2.3.1.16, 2.3.1.9). Catalysed by acetyl-CoA C-acetyltransferase: 110338406, 110338461, Acat1; acetyl-CoA acyltransferase 2: Acaa2; acetyl-CoA acyltransferase: Hadhb; acetyl-CoA acyltransferase 1: 110328451, Acaa1.

Further reactions
* Hexadecanoic acid <=> Palmitoyl-CoA. ATP + Hexadecanoic acid + CoA <=> AMP + Palmitoyl-CoA + Diphosphate (R01280, EC 6.2.1.3). Catalysed by long-chain-fatty-acid---CoA ligase: Acsl4 (110313469), Acsl3 (110321273), Acsl6 (110332134), Acsl5 (110317632), Acsl1 (110336203); long-chain-fatty-acid---CoA ligase: Acsbg1 (110327969), 110335950, Acsbg2 (110335987).
* L-Palmitoylcarnitine => Palmitoyl-CoA. Palmitoyl-CoA + L-Carnitine <=> CoA + L-Palmitoylcarnitine (R01923, EC 2.3.1.21). Catalysed by carnitine O-palmitoyltransferase 1, liver isoform: Cpt1a (110338994); carnitine O-palmitoyltransferase 2: Cpt2 (110323321); carnitine O-palmitoyltransferase 1, muscle isoform: Cpt1b (110334540); carnitine O-palmitoyltransferase 1, brain isoform: Cpt1c (110319999).
* Glutaryl-CoA => Crotonoyl-CoA. Glutaryl-CoA + FAD <=> FADH2 + Crotonoyl-CoA + CO2 (R02487, EC 1.3.8.6). Catalysed by glutaryl-CoA dehydrogenase: Gcdh (110337330).
* cis,cis-3,6-Dodecadienoyl-CoA <=> trans,cis-Lauro-2,6-dienoyl-CoA (R04756, EC 5.3.3.8). Catalysed by enoyl-CoA hydratase / 3-hydroxyacyl-CoA dehydrogenase / 3,2-trans-enoyl-CoA isomerase: Ehhadh; Delta3-Delta2-enoyl-CoA isomerase: Eci1 (110338318); Delta3-Delta2-enoyl-CoA isomerase: Eci2 (110333815), 110333969.
* Primary alcohol <=> Aldehyde. Primary alcohol + NAD+ <=> Aldehyde + NADH + H+ (R00623, EC 1.1.1.1). Catalysed by S-(hydroxymethyl)glutathione dehydrogenase / alcohol dehydrogenase: 110319844; alcohol dehydrogenase 1/7: 110320167, Adh7 (110320307); alcohol dehydrogenase 4: Adh4 (110320387).
* Aldehyde <=> Fatty acid. Aldehyde + NAD+ + H2O <=> Fatty acid + NADH + H+ (R00631, EC 1.2.1.3). Catalysed by aldehyde dehydrogenase (NAD+): Aldh2 (110313054), Aldh1b1 (110323147), 110331656; aldehyde dehydrogenase family 9 member A1: Aldh9a1 (110321543); aldehyde dehydrogenase family 7 member A1: Aldh7a1 (110333007).
* Fatty acid => omega-Hydroxy fatty acid. Fatty acid + Oxygen + [Reduced NADPH---hemoprotein reductase] <=> omega-Hydroxy fatty acid + [Oxidized NADPH---hemoprotein reductase] + H2O (R01348, EC 1.14.14.80). Catalysed by long-chain fatty acid omega-monooxygenase: 110320955; long-chain fatty acid omega-monooxygenase: 110323152, 110315778, 110323837, 110322859, 110322974.

This pathway is Fatty acid degradation - Mus pahari (shrew mouse).
KEGG pathway mpah00071
Class: Metabolism > Lipid metabolism

Modules complete in this genome
* beta-Oxidation, acyl-CoA synthesis (M00086)
* beta-Oxidation (M00087)
